EMBL GEMs Catalinimonas alkaloidigena DSM 25186: Exchange and demand reactions
Organism: Catalinimonas alkaloidigena DSM 25186
171 reactions.

Boundary reactions, extracellular space, both ways: D-Glucose; H2O; 2-Dehydro-D-gluconate; H+; 2-Phosphoglycolate; L-Leucine; 3 Hydroxyphenylacetic acid; 3-Methylbutanoic acid; 4-Hydroxybenzoate; L-Alanine; Chloride; 5-Dehydro-D-gluconate; Dextrin; L-Arabinose; Alpha-L-Arabinan (3 subunits); L Arabinitol; Acetaldehyde; Acetate; Phosphate; Adenosine; Ammonium; Adenine; L-Malate; L-Asparagine; L-Glutamine; L-Arginine; Cys-Gly; Maltose; Amylose (n=300 repeat units, alpha-1,4-glc); D Arabinose; Fe3+; Ornithine; L-Aspartate; Arsenite; Arsenate; Potassium; L-Proline; Cellobiose; Methanol; R R 2 3 Butanediol; Butanol; Butyrate (n-C4:0); Benzoate; Calcium; Cellulose (n=4 repeating units); Choline sulfate; Citrate; Magnesium; Mn2+; Co2+; Zinc; Succinate; Formate; Oxalate; CO2; Cu2+; Cu+; O2; L-Glutamate; Cytidine; Deoxyadenosine; Decanoate (n-C10:0); Deoxycytidine; Dodecanoate (n-C12:0); Deoxyguanosine; Dimethyl sulfide; Dimethyl sulfoxide; D-Serine; Deoxyuridine; Celluose (n=500 repeating units, beta-1,4 glc); D-Galacturonate; Hexadecanoate (n-C16:0); Hexadecenoate (n-C16:1); Octadecanoate (n-C18:0); Octadecenoate (n-C18:1); Tetradecanoate (n-C14:0); Ethanolamine; Ethanol; H2; Fe2+; L-Fucose; D-Galactose; Galactomannan(n=4 repeat units mannose, alpha-1,4 man); Galactomannan (n=600 repeat units mannose, alpha-1,4 man); Galactomannan(n=6 repeat units mannose, alpha-1,4 man); Reduced glutathione; D-Gluconate; Glucomannan (n=4 repeat units, glc beta-1,4 man); Glucomannan (n=600 repeat units, glc beta-1,4 man); Glucomannan (n=6 repeat units, glc beta-1,4 man); D Gluconate; D-Glucuronate; Beta-1,3/1,4-glucan (Barley, n=1500, Glc beta1->3,4 Glc); Beta-1,3/1,4-glucan (Barley, n=6, Glc beta1->3,4 Glc); Beta-1,3/1,4-glucan (Barley, n=4, Glc beta1->3,4 Glc); Glycerol 3-phosphate; Glycine betaine; Glycolate; Glycogen (n=1500 repeat units) (glc alpha 1,4/6 glc); Glycerol; 4-Amino-4-deoxy-L-arabinose modified core oligosaccharide lipid A (G. metallireducens, variant 1); 4-Amino-4-deoxy-L-arabinose modified core oligosaccharide lipid A (G. metallireducens, variant 2); Guanine; Carbonic acid; Hydrogen sulfide; Protoheme; 4-Hydroxyphenylacetate; Hypoxanthine; Hexanoate (n-C6:0); Taurine; Isobutyrate; Isocitrate; Indole 3 acetaldehyde; L-Idonate; L-Isoleucine; Myo-Inositol; KDO(2)-lipid IV(A); Alpha L Arabinan; Lactose; L-alanine-D-glutamate; L-alanine-L-glutamate; KDO(2)-lipid (A); L-Lactate; Laminaribiose; Laminarin (n=30 repeat units, beta -1,3 glc); Maltoheptaose; D-Mannose 1-phosphate; Mannotetraose; Undecaprenyl diphosphate; Nicotinate; NMN; Nitrite; N Ribosylnicotinamide C11H15N2O5; Nitrate; Uridine; Octanoate (n-C8:0); Phenylacetaldehyde; Phenylacetic acid; Phthiocerol dimycocerosate A (Mtb); (R)-Pantothenate; Propionate (n-C3:0); Putrescine; Pyruvate; Sulfate; L-Valine; Raffinose; Ribitol; Spermidine; Urea; L-Rhamnose.

Boundary reactions, extracellular space, both ways: Salmochelin-S4-Fe-III; Salmochelin-S4; Sulfur; D-tartrate; Thiamin; Thymidine; Toluene; Trehalose; Thiosulfate; Tetradecenoate (n-C14:1); Undecaprenyl phosphate; Xanthine; Xanthosine; Xylan (12 backbone units, 3 glcur side chain); Xylan (4 backbone units, 1 glcur side chain); Xylan (8 backbone units, 2 glcur side chain); D-Xylose; L-Xylulose.

Boundary reactions, cytosol, leaves the system: 5'-deoxyribose; Lipoate (protein bound); Siroheme.